RNA biosynthesis > RNA polymerase II-dependent transcription > transcription co-activation > MEDIATOR complex > other components > component MED26
Utricularia gibba, MapMan bin assignment (PLAZA 5.0)

Identifier: 15.3.4.4.5.2
Parent bin: RNA biosynthesis > RNA polymerase II-dependent transcription > transcription co-activation > MEDIATOR complex > other components

Genes assigned to this bin (3):
- unitig_0.g601
- unitig_21.g20685
- unitig_744.g24176
